Acetoin degradation in Saccharothrix ecbatanensis

Class: Ketone degradation. Proteins placed by automatic annotation (unreviewed entries).

Other members. Genes: F4560_008365 (A0A7W9HU91)
